MapMan bin: Carbohydrate metabolism > starch metabolism > degradation > hydrolysis and phosphorolysis > plastidial alpha-glucan phosphorylase
Species: Erigeron canadensis
Database: MapMan bin assignment (PLAZA 5.0)
Identifier: 3.2.3.3.4
Parent bin: Carbohydrate metabolism > starch metabolism > degradation > hydrolysis and phosphorolysis

Genes assigned to this bin (2):
- ECA233G2632
- ECA246G0563
